EMBL GEMs Elizabethkingia anophelis NUHP1: Nucleotide Salvage Pathway
Organism: Elizabethkingia anophelis NUHP1
92 reactions and 43 genes.
The model file names no subsystems; reactions are grouped by the subsystem or pathway that their identifiers have in BiGG, VMH, KEGG or MetaCyc, so a group may be only a fragment of its pathway.

- AMP + ATP <=> 2 ADP in the cytosol. Adenylate kinase (EC 2.7.4.3), encoded by WP_009085069.1.
- AMP + GTP <=> ADP + GDP in the cytosol. Adentylate kinase (GTP) (EC 2.7.4.4), encoded by WP_009085069.1 or WP_009085678.1.
- ATP => CAMP + Diphosphate in the cytosol. Adenylate cyclase (EC 4.6.1.1), no gene assigned.
- CAMP + H2O => AMP + H+ in the cytosol. 3',5'-cyclic-nucleotide phosphodiesterase (EC 3.1.4.53), encoded by WP_021346516.1.
- 2 ATP + H+ => P1,P4-Bis(5'-adenosyl) tetraphosphate + Diphosphate in the cytosol. Ap4A synthetase (EC 2.7.7), encoded by WP_024564118.1.
- P1,P4-Bis(5'-adenosyl) tetraphosphate + H2O => 2 ADP + 2 H+ in the cytosol. Ap4A hydrolase (EC 3.6.1.41), no gene assigned.
- ATP + H+ + H2O => ITP + Ammonium in the cytosol. ATP amine hydrolysis (spontaneous) (EC 3.5.4.18), spontaneous (no gene).
- AMP + ITP <=> ADP + IDP in the cytosol. Adentylate kinase (ITP), encoded by WP_009085069.1.
- H2O + ITP => H+ + IDP + Phosphate in the cytosol. Nucleoside-triphosphatase (ITP) (EC 3.6.1.5), encoded by WP_024564352.1.
- H2O + ITP => H+ + IMP + Diphosphate in the cytosol. Nucleoside triphosphate pyrophosphorylase (itp) (EC 3.6.1.8), encoded by WP_024564223.1 or WP_024564854.1.
- H2O + IMP => Inosine + Phosphate in the cytosol. 5'-nucleotidase (IMP) (EC 3.1.3.5), encoded by WP_009090093.1.
- Inosine + Phosphate <=> Hypoxanthine + Alpha-D-Ribose 1-phosphate in the cytosol. Purine-nucleoside phosphorylase (Inosine) (EC 2.4.2.15), encoded by WP_024564913.1.
- Hypoxanthine + 5-Phospho-alpha-D-ribose 1-diphosphate => IMP + Diphosphate in the cytosol. Hypoxanthine phosphoribosyltransferase (Hypoxanthine) (EC 2.4.2.8), encoded by WP_009085071.1.
- Deoxyinosine + Phosphate <=> 2-Deoxy-D-ribose 1-phosphate + Hypoxanthine in the cytosol. Purine-nucleoside phosphorylase (Deoxyinosine) (EC 2.4.2.4), encoded by WP_024564913.1.
- Deoxyuridine + Phosphate <=> 2-Deoxy-D-ribose 1-phosphate + Uracil in the cytosol. Deoxyuridine phosphorylase (EC 2.4.2.4), encoded by WP_024564913.1.
- Deoxyadenosine + Phosphate <=> 2-Deoxy-D-ribose 1-phosphate + Adenine in the cytosol. Purine-nucleoside phosphorylase (Deoxyadenosine) (EC 2.4.2.1), encoded by WP_024564913.1.
- Deoxyguanosine + Phosphate <=> 2-Deoxy-D-ribose 1-phosphate + Guanine in the cytosol. Purine-nucleoside phosphorylase (Deoxyguanosine) (EC 2.4.2.4), encoded by WP_024564913.1.
- Phosphate + Thymidine <=> 2-Deoxy-D-ribose 1-phosphate + Thymine in the cytosol. Thymidine phosphorylase (EC 2.4.2.4), no gene assigned.
- Guanine + 5-Phospho-alpha-D-ribose 1-diphosphate => GMP + Diphosphate in the cytosol. Guanine phosphoribosyltransferase (EC 2.4.2.8), encoded by WP_009085071.1 or WP_009086541.1.
- ATP + GMP <=> ADP + GDP in the cytosol. Guanylate kinase (GMP:ATP) (EC 2.7.4.8), encoded by WP_009085678.1.
- GMP + H2O => Guanosine + Phosphate in the cytosol. 5'-nucleotidase (GMP) (EC 3.1.3.5), encoded by WP_009090093.1.
- Guanosine + Phosphate <=> Guanine + Alpha-D-Ribose 1-phosphate in the cytosol. Purine-nucleoside phosphorylase (Guanosine) (EC 2.4.2.15), encoded by WP_024564913.1.
- Adenosine + Phosphate <=> Adenine + Alpha-D-Ribose 1-phosphate in the cytosol. Purine-nucleoside phosphorylase (Adenosine) (EC 2.4.2.1), encoded by WP_024564913.1.
- Adenine + H+ + H2O => Hypoxanthine + Ammonium in the cytosol. Adenine deaminase (EC 3.5.4.2), encoded by WP_024564527.1.
- Adenine + 5-Phospho-alpha-D-ribose 1-diphosphate => AMP + Diphosphate in the cytosol. Adenine phosphoribosyltransferase (EC 2.4.2.8), encoded by WP_009085071.1 or WP_009086541.1.
- Phosphate + Xanthosine <=> Alpha-D-Ribose 1-phosphate + Xanthine in the cytosol. Purine-nucleoside phosphorylase (Xanthosine) (EC 2.4.2.1), encoded by WP_024564913.1.
- Phosphate + Uridine <=> Alpha-D-Ribose 1-phosphate + Uracil in the cytosol. Pyrimidine-nucleoside phosphorylase (uracil) (EC 2.4.2.3), encoded by WP_009088235.1.
- 5-Phospho-alpha-D-ribose 1-diphosphate + Uracil => Diphosphate + UMP in the cytosol. Uracil phosphoribosyltransferase (EC 2.4.2.9), encoded by WP_009087924.1.
- H2O + UMP => Phosphate + Uridine in the cytosol. 5'-nucleotidase (UMP) (EC 3.1.3.5), encoded by WP_009090093.1 or WP_024565423.1.
- ATP + Uridine => ADP + H+ + UMP in the cytosol. Uridine kinase  ATPUridine (EC 2.7.1.48), encoded by WP_009088536.1.
- ATP + UMP <=> ADP + UDP in the cytosol. UMP kinase (EC 2.7.4.4), encoded by WP_009087679.1 or WP_009087680.1.
- GTP + Uridine => GDP + H+ + UMP in the cytosol. Uridine kinase (GTP:Uridine) (EC 2.7.1.48), encoded by WP_009088536.1.
- 5-Phospho-alpha-D-ribose 1-diphosphate + Xanthine => Diphosphate + Xanthosine 5'-phosphate in the cytosol. Xanthine phosphoribosyltransferase (EC 2.4.2.8), encoded by WP_009085071.1.
- H2O + Xanthosine 5'-phosphate => Phosphate + Xanthosine in the cytosol. 5'-nucleotidase (XMP) (EC 3.1.3.5), encoded by WP_009090093.1.
- Cytosine + H+ + H2O => Ammonium + Uracil in the cytosol. Cytosine deaminase (EC 3.5.4.1), encoded by WP_021347500.1 or WP_024565251.1 or WP_024565254.1.
- ATP + CMP <=> ADP + CDP in the cytosol. Cytidylate kinase (CMP) (EC 2.7.4.25), encoded by WP_009087679.1 or WP_009087680.1.
- ATP + CDP <=> ADP + CTP in the cytosol. Nucleoside-diphosphate kinase (ATP:CDP) (EC 2.7.4.6), encoded by WP_024564187.1.
- CTP + H2O => CDP + H+ + Phosphate in the cytosol. Nucleoside-triphosphatase (CTP) (EC 3.6.1.5), encoded by WP_024564352.1.
- CDP + H+ + Phosphoenolpyruvate => CTP + Pyruvate in the cytosol. Pyruvate kinase(4) (EC 2.7.1.40), encoded by WP_021348428.1.
- CTP + H2O => CMP + H+ + Diphosphate in the cytosol. Nucleoside triphosphate pyrophosphorylase (ctp) (EC 3.6.1.8), encoded by WP_024564854.1 or WP_024565530.1.
- CDP + Reduced thioredoxin => DCDP + H2O + Oxidized thioredoxin in the cytosol. Ribonucleoside-diphosphate reductase (CDP) (EC 1.17.4.1), encoded by WP_009085023.1 or WP_024565985.1.
- ATP + DCMP <=> ADP + DCDP in the cytosol. Cytidylate kinase (dCMP) (EC 2.7.4.25), encoded by WP_009087679.1 or WP_009087680.1.
- ATP + DCDP <=> ADP + DCTP in the cytosol. Nucleoside-diphosphate kinase (ATP:dCDP) (EC 2.7.4.6), encoded by WP_024564187.1.
- DCTP + H2O => DCMP + H+ + Diphosphate in the cytosol. Nucleoside triphosphate pyrophosphorylase (dctp) (EC 3.6.1.65), encoded by WP_024564854.1 or WP_024565530.1.
- DCMP + H2O => Deoxycytidine + Phosphate in the cytosol. 5'-nucleotidase (dCMP) (EC 3.1.3.89), encoded by WP_009090093.1.
- Deoxycytidine + H+ + H2O => Deoxyuridine + Ammonium in the cytosol. Deoxycytidine deaminase (EC 3.5.4.5), encoded by WP_009088668.1.
- ATP + Deoxyuridine => ADP + DUMP + H+ in the cytosol. Deoxyuridine kinase (ATP:Deoxyuridine) (EC 2.7.1.21), encoded by WP_024563852.1.
- DUMP + H2O => Deoxyuridine + Phosphate in the cytosol. 5'-nucleotidase (dUMP) (EC 3.1.3.89), encoded by WP_009090093.1 or WP_024565423.1.
- DUMP + 5,10-Methylenetetrahydrofolate => 7,8-Dihydrofolate + DTMP in the cytosol. Thymidylate synthase (EC 2.1.1.45), encoded by WP_024564873.1.
- ATP + DTMP <=> ADP + DTDP in the cytosol. DTMP kinase (EC 2.7.4.9), no gene assigned.
- ATP + DTDP <=> ADP + DTTP in the cytosol. Nucleoside-diphosphate kinase (ATP:dTDP) (EC 2.7.4.6), encoded by WP_024564187.1.
- DTTP + H2O => DTMP + H+ + Diphosphate in the cytosol. Nucleoside triphosphate pyrophosphorylase (dttp) (EC 3.6.1.19), encoded by WP_024564854.1.
- DTMP + H2O => Phosphate + Thymidine in the cytosol. 5'-nucleotidase (dTMP) (EC 3.1.3.89), encoded by WP_009090093.1 or WP_024565423.1.
- ATP + Thymidine => ADP + DTMP + H+ in the cytosol. Thymidine kinase (ATP:thymidine) (EC 2.7.1.21), encoded by WP_024563852.1.
- ATP + DUMP <=> ADP + DUDP in the cytosol. Uridylate kinase (dUMP) (EC 2.7.4.9), encoded by WP_009087679.1 or WP_009087680.1.
- ATP + DUDP <=> ADP + DUTP in the cytosol. Nucleoside-diphosphate kinase (ATP:dUDP) (EC 2.7.4.6), encoded by WP_024564187.1.
- DUTP + H2O => DUMP + H+ + Diphosphate in the cytosol. DUTP diphosphatase (EC 3.6.1.23), encoded by WP_021347041.1 or WP_024564854.1.
- 2 GTP => 2 Diphosphate + Cyclic diguanosine monophosphate in the cytosol. Diguanylate cyclase, encoded by WP_009086551.1 or WP_021347743.1 or WP_024564110.1 or WP_024565837.1 or WP_024566011.1.
- GTP + H+ + H2O => Ammonium + XTP in the cytosol. GTP amine hydrolysis (spontaneous), spontaneous (no gene).
- H2O + XTP => H+ + Diphosphate + Xanthosine 5'-phosphate in the cytosol. Nucleoside triphosphate pyrophosphorylase (xtp) (EC 3.6.1.66), encoded by WP_024564223.1.
- H2O + 5-Phosphoguanylyl(3->5)guanosine => 2 GMP + H+ in the cytosol. Linear diguanylate phosphodiesterase, no gene assigned.
- ATP + GDP <=> ADP + GTP in the cytosol. Nucleoside-diphosphate kinase (ATP:GDP) (EC 2.7.4.6), encoded by WP_024564187.1.
- ATP + UDP <=> ADP + UTP in the cytosol. Nucleoside-diphosphate kinase (ATP:UDP) (EC 2.7.4.6), encoded by WP_024564187.1.
- H2O + UTP => H+ + Diphosphate + UMP in the cytosol. Nucleoside triphosphate pyrophosphorylase (utp) (EC 3.6.1.8), encoded by WP_024564854.1.
- ATP + H+ + Nicotinate D-ribonucleotide <=> Deamino-NAD+ + Diphosphate in the cytosol. Nicotinate-nucleotide adenylyltransferase (EC 2.7.7.18), encoded by WP_009087254.1.
- CMP + H2O => Cytidine + Phosphate in the cytosol. 5'-nucleotidase (CMP) (EC 3.1.3.91), encoded by WP_009090093.1.
- Cytidine + H+ + H2O => Ammonium + Uridine in the cytosol. Cytidine deaminase (EC 3.5.4.5), encoded by WP_009088668.1.
- ATP + Cytidine => ADP + CMP + H+ in the cytosol. ATP:cytidine 5'-phosphotransferase (EC 2.7.1.48), encoded by WP_009088536.1.
- Cytidine + GTP => CMP + GDP + H+ in the cytosol. Cytidine kinase (GTP) (EC 2.7.1.48), encoded by WP_009088536.1.
- AMP + H2O => Adenosine + Phosphate in the cytosol. 5'-nucleotidase (AMP) (EC 3.1.3.5), encoded by WP_009090093.1.
- Adenosine + H+ + H2O => Inosine + Ammonium in the cytosol. Adenosine deaminase (EC 3.5.4.4), encoded by WP_024564527.1.
- Adenosine + ATP => ADP + AMP + H+ in the cytosol. Adenosine kinase (EC 2.7.1.74), encoded by WP_009085069.1 or WP_009090550.1 or WP_024565100.1.
- GTP + H2O => GDP + H+ + Phosphate in the cytosol. Nucleoside-triphosphatase (GTP) (EC 3.6.5.6), encoded by WP_024564352.1.
- GTP + H2O => GMP + H+ + Diphosphate in the cytosol. Nucleoside triphosphate pyrophosphorylase (gtp) (EC 3.6.1.8), encoded by WP_024564405.1 or WP_024564642.1 or WP_024564854.1.
- ATP + H2O => AMP + H+ + Diphosphate in the cytosol. Nucleoside triphosphate pyrophosphorylase (atp) (EC 3.6.1.8), encoded by WP_024564854.1.
- GTP + H2O => Guanosine + Inorganic triphosphate in the cytosol. Nucleoside triphosphate tripolyhydrolase, encoded by WP_024563878.1.
- H+ + Phosphoenolpyruvate + UDP => Pyruvate + UTP in the cytosol. Pyruvate kinase(2) (EC 2.7.1.40), encoded by WP_021348428.1.
- GDP + H+ + Phosphoenolpyruvate => GTP + Pyruvate in the cytosol. Pyruvate kinase(3) (EC 2.7.1.40), encoded by WP_021348428.1.
- ADP + Reduced thioredoxin => DADP + H2O + Oxidized thioredoxin in the cytosol. Ribonucleoside-diphosphate reductase (ADP) (EC 1.17.4.1), encoded by WP_009085023.1 or WP_024565985.1.
- ATP + DAMP <=> ADP + DADP in the cytosol. Deoxyadenylate kinase (EC 2.7.4.3), encoded by WP_009085069.1 or WP_024565132.1.
- ATP + DADP <=> ADP + DATP in the cytosol. Nucleoside-diphosphate kinase (ATP:dADP) (EC 2.7.4.6), encoded by WP_024564187.1.
- DATP + H2O => DAMP + H+ + Diphosphate in the cytosol. Nucleoside triphosphate pyrophosphorylase (datp) (EC 3.6.1.19), encoded by WP_024564854.1.
- DAMP + H2O => Deoxyadenosine + Phosphate in the cytosol. 5'-nucleotidase (dAMP) (EC 3.1.3.89), encoded by WP_009090093.1.
- Deoxyadenosine + H+ + H2O => Deoxyinosine + Ammonium in the cytosol. Deoxyadenosine deaminase (EC 3.5.4.4), encoded by WP_024564527.1.
- GDP + Reduced thioredoxin => DGDP + H2O + Oxidized thioredoxin in the cytosol. Ribonucleoside-diphosphate reductase (GDP) (EC 1.17.4.1), encoded by WP_009085023.1 or WP_024565985.1.
- ATP + DGMP <=> ADP + DGDP in the cytosol. Deoxyguanylate kinase (dGMP:ATP) (EC 2.7.4.8), encoded by WP_009085678.1.
- ATP + DGDP <=> ADP + DGTP in the cytosol. Nucleoside-diphosphate kinase (ATP:dGDP) (EC 2.7.4.6), encoded by WP_024564187.1.
- DGTP + H2O => DGMP + H+ + Diphosphate in the cytosol. Nucleoside triphosphate pyrophosphorylase (dgtp) (EC 3.6.1.19), encoded by WP_024564405.1 or WP_024564642.1 or WP_024564854.1.
- DGMP + H2O => Deoxyguanosine + Phosphate in the cytosol. 5'-nucleotidase (dGMP) (EC 3.1.3.89), encoded by WP_009090093.1.
- DGTP + H2O => Deoxyguanosine + Inorganic triphosphate in the cytosol. Nucleoside triphosphate tripolyhydrolase (EC 3.1.5.1), encoded by WP_024563878.1 or WP_024565506.1.
- Reduced thioredoxin + UDP => DUDP + H2O + Oxidized thioredoxin in the cytosol. Ribonucleoside-diphosphate reductase (UDP) (EC 1.17.4.1), encoded by WP_009085023.1 or WP_024565985.1.
- GTP + Flavodoxin (reduced) - obsolete => DGTP + H2O + Flavodoxin (oxidized) - obsolete in the cytosol. Ribonucleoside-triphosphate reductase (GTP) (flavodoxin), no gene assigned.

Genes: WP_024564527.1, WP_009085069.1, WP_009085678.1, WP_009090550.1, WP_024565100.1, WP_009085071.1, WP_009086541.1, WP_024564118.1, WP_021347500.1, WP_024565251.1, WP_024565254.1, WP_009088668.1, WP_009088536.1, WP_009087679.1, WP_009087680.1, WP_024565132.1, WP_009086551.1, WP_021347743.1, WP_024564110.1, WP_024565837.1, WP_024566011.1, WP_024563852.1, WP_024564913.1, WP_021347041.1, WP_024564854.1, WP_024564187.1, WP_009087254.1, WP_009090093.1, WP_024565423.1, WP_024564352.1, WP_024564405.1, WP_024564642.1, WP_024564223.1, WP_024565530.1, WP_024563878.1, WP_024565506.1, WP_021346516.1, WP_021348428.1, WP_009088235.1, WP_009085023.1, WP_024565985.1, WP_024564873.1, WP_009087924.1